Organism: Methylobacterium symbioticum. Proteins placed by automatic annotation (unreviewed entries).

Sub-pathway: glycine from L-serine
Step 1 of 1: glycine hydroxymethyltransferase (EC 2.1.2.1). Genes: glyA2 (MET9862_04273, A0A509EJ11)
  (6R)-5,10-methylene-5,6,7,8-tetrahydrofolate + glycine + H2O = (6S)-5,6,7,8-tetrahydrofolate + L-serine [RHEA:15481]

Pathway: glycine biosynthesis (amino-acid biosynthesis) in Methylobacterium symbioticum.
